L-valine biosynthesis in Streptococcus macacae NCTC 11558

Class: Amino-acid biosynthesis. Proteins placed by automatic annotation (unreviewed entries).

Sub-pathway: L-valine from pyruvate
Step 1 of 4: acetolactate synthase (EC 2.2.1.6). Genes: ilvB (STRMA_1811, G5JV99), ilvN (STRMA_1812, G5JVA0)
  2 pyruvate + H(+) = (2S)-2-acetolactate + CO2 [RHEA:25249]
Step 2 of 4: ketol-acid reductoisomerase (NADP(+)) (EC 1.1.1.86); ketol-acid reductoisomerase [NAD(P)(+)] (EC 1.1.1.383). Genes: ilvC (STRMA_1813, G5JVA1)
  (2R)-2,3-dihydroxy-3-methylbutanoate + NADP(+) = (2S)-2-acetolactate + NADPH + H(+) [RHEA:22068]
  (2R,3R)-2,3-dihydroxy-3-methylpentanoate + NADP(+) = (S)-2-ethyl-2-hydroxy-3-oxobutanoate + NADPH + H(+) [RHEA:13493]
Step 3 of 4: dihydroxy-acid dehydratase (EC 4.2.1.9). Genes: ilvD (STRMA_1570, G5JX27)
  (2R)-2,3-dihydroxy-3-methylbutanoate = 3-methyl-2-oxobutanoate + H2O [RHEA:24809]
  (2R,3R)-2,3-dihydroxy-3-methylpentanoate = (S)-3-methyl-2-oxopentanoate + H2O [RHEA:27694]
Step 4 of 4: branched-chain-amino-acid transaminase (EC 2.6.1.42). Genes: ilvE (STRMA_0798, G5JUH1)
  L-isoleucine + 2-oxoglutarate = (S)-3-methyl-2-oxopentanoate + L-glutamate [RHEA:24801]
  L-valine + 2-oxoglutarate = 3-methyl-2-oxobutanoate + L-glutamate [RHEA:24813]
  L-leucine + 2-oxoglutarate = 4-methyl-2-oxopentanoate + L-glutamate [RHEA:18321]
